Thiamine metabolism - Chitinophaga pollutisoli
KEGG pathway cpol00730
Organism: Chitinophaga pollutisoli (Prokaryotes > Bacteria > Bacteroidota > Chitinophaga)
Projected from a reference pathway through KEGG orthologs, so not all of it need apply to this organism.
Only part of this genome's gene assignments is listed here.
Class: Metabolism > Metabolism of cofactors and vitamins

Reactions:
* L-Tyrosine => Iminoglycine. L-Tyrosine + S-Adenosyl-L-methionine + Reduced acceptor <=> Iminoglycine + 4-Cresol + 5'-Deoxyadenosine + L-Methionine + Acceptor (R10246, EC 4.1.99.19). Catalysed by 2-iminoacetate synthase: thiH (WJU16_13245).
* Aminoimidazole ribotide => 4-Amino-2-methyl-5-(phosphooxymethyl)pyrimidine. Aminoimidazole ribotide + S-Adenosyl-L-methionine <=> 4-Amino-2-methyl-5-(phosphooxymethyl)pyrimidine + 5'-Deoxyadenosine + L-Methionine + Formate + CO (R03472, EC 4.1.99.17). Catalysed by phosphomethylpyrimidine synthase: thiC (WJU16_13215).
* Thiamin monophosphate => Thiamin diphosphate. ATP + Thiamin monophosphate <=> ADP + Thiamin diphosphate (R00617, EC 2.7.4.16). Catalysed by thiamine-monophosphate kinase: thiL (WJU16_11625).
* Thiamin monophosphate => Thiamine. Thiamin monophosphate + H2O <=> Thiamine + Orthophosphate (R02135, EC 3.1.3.100). Catalysed by ribosome biogenesis GTPase / thiamine phosphate phosphatase: rsgA (WJU16_05395), rsgA (WJU16_14860).
* Thiamin diphosphate => Thiamin monophosphate. Thiamin diphosphate + H2O <=> Thiamin monophosphate + Orthophosphate (R00615, EC 3.6.1.-). Catalysed by ribosome biogenesis GTPase / thiamine phosphate phosphatase: rsgA.
* D-Glyceraldehyde 3-phosphate + Pyruvate => 1-Deoxy-D-xylulose 5-phosphate. Pyruvate + D-Glyceraldehyde 3-phosphate <=> 1-Deoxy-D-xylulose 5-phosphate + CO2 (R05636, EC 2.2.1.7). Catalysed by 1-deoxy-D-xylulose-5-phosphate synthase: dxs (WJU16_15115).
* [Enzyme]-cysteine + L-Cysteine => [Enzyme]-S-sulfanylcysteine. [Enzyme]-cysteine + L-Cysteine <=> [Enzyme]-S-sulfanylcysteine + L-Alanine (R07460, EC 2.8.1.7). Catalysed by cysteine desulfurase: WJU16_19345.
